# Taurine and hypotaurine metabolism - Tupaia chinensis (Chinese tree shrew)
KEGG pathway tup00430
Organism: Tupaia chinensis (Chinese tree shrew) (Eukaryotes > Animals > Mammals > Scandentia)
Derived from the reference map by orthology, which does not show that the pathway is active here.
Class: Metabolism > Metabolism of other amino acids

Reactions
- L-Cysteine => 3-Sulfino-L-alanine. L-Cysteine + Oxygen <=> 3-Sulfino-L-alanine (R00893, EC 1.13.11.20). Catalysed by cysteine dioxygenase: CDO1 (102489688).
- L-Cysteate => Taurine. L-Cysteate <=> Taurine + CO2 (R01682, EC 4.1.1.15, 4.1.1.29). Catalysed by glutamate decarboxylase: GAD2 (102479335), GAD1 (102473880); sulfinoalanine decarboxylase / aspartate 1-decarboxylase: GADL1 (102488172), CSAD (102467909).
- Taurine => 5-L-Glutamyl-taurine. (5-L-Glutamyl)-peptide + Taurine <=> Peptide + 5-L-Glutamyl-taurine (R01687, EC 2.3.2.2). Catalysed by gamma-glutamyltranspeptidase / glutathione hydrolase: GGT7 (102497336), GGT6 (102479706); gamma-glutamyltranspeptidase / glutathione hydrolase / leukotriene-C4 hydrolase: GGT1 (102485218), GGT5 (102484803).
- Taurine => Taurocholate. Choloyl-CoA + Taurine <=> CoA + Taurocholate (R03720, EC 2.3.1.65). Catalysed by bile acid-CoA:amino acid N-acyltransferase: 102472797, BAAT (102473647).
- 3-Sulfino-L-alanine => Hypotaurine. 3-Sulfino-L-alanine <=> Hypotaurine + CO2 (R02466, EC 4.1.1.15, 4.1.1.29). Catalysed by glutamate decarboxylase: GAD2, GAD1; sulfinoalanine decarboxylase / aspartate 1-decarboxylase: GADL1, CSAD.
- Hypotaurine => Taurine. Hypotaurine + NADPH + H+ + Oxygen <=> Taurine + NADP+ + H2O (R12959, EC 1.8.1.-). Catalysed by dimethylaniline monooxygenase (N-oxide forming) / hypotaurine monooxygenase: 102493182, FMO5 (102493646), FMO4 (102498051), FMO1 (102499712), FMO2 (102500678), 102501796, 102492761, 102501091, 102472975.
- Cysteamine => Hypotaurine. Cysteamine + Oxygen <=> Hypotaurine (R02467, EC 1.13.11.19). Catalysed by cysteamine dioxygenase: ADO (102479881).

Compounds on the reference map, across all species
Pyruvate; Acetyl-CoA; L-Glutamate; 2-Oxoglutarate; Acetate; L-Alanine; Acetaldehyde; Sulfite; L-Cysteine; Acetyl phosphate; Taurine; L-Cysteate; Hypotaurine; Sulfoacetaldehyde; 3-Sulfino-L-alanine; Cysteamine; Taurocyamine; N-Phosphotaurocyamine; Taurocholate; 2-Hydroxyethanesulfonate; 5-L-Glutamyl-taurine; Aminoacetaldehyde; Sulfoacetate; Sulfoacetyl-CoA

Related pathways
- Cysteine and methionine metabolism; Glutathione metabolism; Pyruvate metabolism; Sulfur metabolism
